RNA processing > pre-mRNA splicing > U2-type-intron-specific major spliceosome > U2 small nuclear ribonucleoprotein particle (snRNP) > splicing factor 3B complex > component SF3B3
Brachypodium distachyon, MapMan bin assignment (PLAZA 5.0)

Identifier: 16.2.1.2.4.3
Parent bin: RNA processing > pre-mRNA splicing > U2-type-intron-specific major spliceosome > U2 small nuclear ribonucleoprotein particle (snRNP) > splicing factor 3B complex

Genes assigned to this bin (1):
- LOC100843379 (spliceosome-associated protein 130 A)
